Organism: Prunus avium

Inferred computationally, by protein orthology, from the curated rice pathway; names of forms and residue numbers follow that pathway's proteins.

Steps:

Step 1: 2'-hydroxypseudobaptigenin+NADPH->(-)-sophorol+NADP+
Inputs: 2'-hydroxypseudobaptigenin + NADPH
Outputs: (-)-sophorol + NADP+
Compartment: cytosol
Catalysed by: 2'-hydroxyisoflavone reductase, 2'-hydroxyisoflavone reductase activity (EC 1.3.1.45)
Where:
  2'-hydroxyisoflavone reductase = any of Pav_sc0000010.1_g080.1.mk, Homologues of isoflavone reductase (LOC_OS01G01660.1)
  Homologues of isoflavone reductase (LOC_OS01G01660.1) = any of Pav_sc0000010.1_g080.1.mk, Pav_sc0002286.1_g060.1.mk

Members (2): Pav_sc0000010.1_g080.1.mk, Pav_sc0002286.1_g060.1.mk

These steps make up the pathway: Maackiain biosynthesis
Plant Reactome R-PAV-1119395

Part of: Secondary metabolism